Transport, extracellular in Mobilicoccus massiliensis DSM 29065
Subsystem of AGORA2 Mobilicoccus massiliensis DSM 29065, a genome-scale metabolic model of Mobilicoccus massiliensis DSM 29065, version 2.01. It holds 143 reactions and 105 genes.
Reactions are grouped by the subsystem they have in other AGORA2 strains.

1. 1,2 diacylglycerol transport (extracellular to cytoplasm, n-C18:0)
   1,2-Diacyl-sn-glycerol (dioctadecanoyl, n-C18:0) [extracellular] → 1,2-Diacyl-sn-glycerol (dioctadecanoyl, n-C18:0) [cytoplasm]

2. S-Propane-1,2-diol facilitated transport
   (S)-propane-1,2-diol [extracellular] ⇌ (S)-propane-1,2-diol [cytoplasm]

3. 2-Hydroxyphenylacetate transport in via proton symport reversible
   2-Hydroxyphenylacetate [extracellular] + H+ [extracellular] ⇌ 2-Hydroxyphenylacetate [cytoplasm] + H+ [cytoplasm]

4. 4-Hydroxybenzoate transport via proton symport
   4-hydroxybenzoate [extracellular] + H+ [extracellular] ⇌ 4-hydroxybenzoate [cytoplasm] + H+ [cytoplasm]

5. Acetoacetate Transport via Proton Symport
   Acetoacetate [extracellular] + H+ [extracellular] ⇌ Acetoacetate [cytoplasm] + H+ [cytoplasm]
   Genes: BN1197_RS07610

6. Acetaldehyde Reversible Transport
   Acetaldehyde [extracellular] ⇌ Acetaldehyde [cytoplasm]

7. N-Acetyl-D-glucosamine transport via PEP:Pyr PTS, EC 2.7.1.69
   N-acetyl-D-glucosamine [extracellular] + Phosphoenolpyruvate [cytoplasm] → N-acetyl-D-glucosamine 6-phosphate(2-) [cytoplasm] + Pyruvate [cytoplasm]
   Genes: BN1197_RS13900 or BN1197_RS06470

8. D-alanyl-D-alanine (DalaDala) transport via ABC system
   D-Alanyl-D-alanine [extracellular] + ATP [cytoplasm] + H2O [cytoplasm] → ADP [cytoplasm] + D-Alanyl-D-alanine [cytoplasm] + H+ [cytoplasm] + phosphate [cytoplasm]
   Genes: BN1197_RS00330 or BN1197_RS11390 or BN1197_RS00320 or BN1197_RS13150 or BN1197_RS13090 or BN1197_RS00325

9. L-alanyl-L-aspartate transport via ABC system
   L-alanyl-L-aspartate [extracellular] + ATP [cytoplasm] + H2O [cytoplasm] → ADP [cytoplasm] + L-alanyl-L-aspartate [cytoplasm] + H+ [cytoplasm] + phosphate [cytoplasm]
   Genes: BN1197_RS11395 or BN1197_RS13150

10. L-alanyl-L-glutamine transport via ABC system
   L-alanyl-L-glutamine [extracellular] + ATP [cytoplasm] + H2O [cytoplasm] → ADP [cytoplasm] + L-alanyl-L-glutamine [cytoplasm] + H+ [cytoplasm] + phosphate [cytoplasm]
   Genes: BN1197_RS11395 or BN1197_RS13150

11. L-alanyl-L-glutamate transport via ABC system
   L-alanyl-L-glutamate [extracellular] + ATP [cytoplasm] + H2O [cytoplasm] → ADP [cytoplasm] + L-alanyl-L-glutamate [cytoplasm] + H+ [cytoplasm] + phosphate [cytoplasm]
   Genes: BN1197_RS11395 or BN1197_RS13150

12. L-alanylglycine transport via ABC system
   L-alanylglycine [extracellular] + ATP [cytoplasm] + H2O [cytoplasm] → ADP [cytoplasm] + L-alanylglycine [cytoplasm] + H+ [cytoplasm] + phosphate [cytoplasm]
   Genes: BN1197_RS11395 or BN1197_RS13150

13. L-alanyl-L-histidine transport via ABC system
   L-alanyl-L-histidine [extracellular] + ATP [cytoplasm] + H2O [cytoplasm] → ADP [cytoplasm] + L-alanyl-L-histidine [cytoplasm] + H+ [cytoplasm] + phosphate [cytoplasm]
   Genes: BN1197_RS11395 or BN1197_RS13150

14. L-alanyl-L-leucine transport via ABC system
   L-alanyl-L-leucine [extracellular] + ATP [cytoplasm] + H2O [cytoplasm] → ADP [cytoplasm] + L-alanyl-L-leucine [cytoplasm] + H+ [cytoplasm] + phosphate [cytoplasm]
   Genes: BN1197_RS11395 or BN1197_RS13150

15. L-alanyl-L-threonine transport via ABC system
   L-alanyl-L-threonine [extracellular] + ATP [cytoplasm] + H2O [cytoplasm] → ADP [cytoplasm] + L-alanyl-L-threonine [cytoplasm] + H+ [cytoplasm] + phosphate [cytoplasm]
   Genes: BN1197_RS11395 or BN1197_RS13150

16. Allatoin transport in via proton symport
   Allantoin [extracellular] + H+ [extracellular] ⇌ Allantoin [cytoplasm] + H+ [cytoplasm]
   Genes: BN1197_RS08800 or BN1197_RS10070

17. arbutin transport via PEP:Pyr PTS
   Arbutin [extracellular] + Phosphoenolpyruvate [cytoplasm] → Arbutin 6-phosphate [cytoplasm] + Pyruvate [cytoplasm]
   Genes: BN1197_RS06470 or BN1197_RS13900

18. L-arabinose transport via ABC system
   D-Arabinose [extracellular] + ATP [cytoplasm] + H2O [cytoplasm] → ADP [cytoplasm] + D-Arabinose [cytoplasm] + H+ [cytoplasm] + phosphate [cytoplasm]

19. L-arabinose transport via ABC system, EC 3.6.3.17
   L-arabinose [extracellular] + ATP [cytoplasm] + H2O [cytoplasm] → ADP [cytoplasm] + L-arabinose [cytoplasm] + H+ [cytoplasm] + phosphate [cytoplasm]

20. L-asparagine reversible transport via proton symport
   L-asparagine [extracellular] + H+ [extracellular] ⇌ L-asparagine [cytoplasm] + H+ [cytoplasm]
   Genes: BN1197_RS11610 or BN1197_RS14225

21. L-aspartate reversible transport via proton symport
   L-aspartate [extracellular] + H+ [extracellular] ⇌ L-aspartate [cytoplasm] + H+ [cytoplasm]
   Genes: BN1197_RS05115

22. Transport of (R)-3-hydroxybutanoate [extraorganism-cytosol](passive)
   (R)-3-hydroxybutyrate [extracellular] ⇌ (R)-3-hydroxybutyrate [cytoplasm]
   Genes: BN1197_RS04440

23. Biotin transport via ABC system
   ATP [cytoplasm] + Biotin [extracellular] + H2O [cytoplasm] → ADP [cytoplasm] + Biotin [cytoplasm] + H+ [cytoplasm] + phosphate [cytoplasm]
   Genes: BN1197_RS12460 or BN1197_RS12470 or BN1197_RS12465

24. Butyrate Transport via Proton Symport, Reversible
   Butyrate [extracellular] + H+ [extracellular] ⇌ Butyrate [cytoplasm] + H+ [cytoplasm]
   Genes: BN1197_RS07610

25. Calcium transport via proton antiport, irreversible
   calcium(2+) [extracellular] + H+ [cytoplasm] → calcium(2+) [cytoplasm] + H+ [extracellular]

26. cadmium transport out via ABC system, EC 3.6.3.3, 3.6.3.46
   ATP [cytoplasm] + Cadmium [cytoplasm] + H2O [cytoplasm] → ADP [cytoplasm] + Cadmium [extracellular] + H+ [cytoplasm] + phosphate [cytoplasm]
   Genes: BN1197_RS04400 or BN1197_RS09245 or BN1197_RS06050

27. cadmium transport out via antiport, reversible
   Cadmium [cytoplasm] + H+ [extracellular] + potassium [extracellular] ⇌ Cadmium [extracellular] + H+ [cytoplasm] + potassium [cytoplasm]
   Genes: BN1197_RS04650 or BN1197_RS08105 or BN1197_RS07915

28. potassium transport via uniport reversible (facilitated diffusion)
   potassium [extracellular] ⇌ potassium [cytoplasm]

29. Zinc transport out via antiport
   H+ [extracellular] + potassium [extracellular] + Zinc [cytoplasm] ⇌ H+ [cytoplasm] + potassium [cytoplasm] + Zinc [extracellular]
   Genes: BN1197_RS07915 or BN1197_RS04650 or BN1197_RS08105

30. zinc transport via ABC system, EC 3.6.3.5
   ATP [cytoplasm] + H2O [cytoplasm] + Zinc [extracellular] → ADP [cytoplasm] + H+ [cytoplasm] + phosphate [cytoplasm] + Zinc [cytoplasm]
   Genes: BN1197_RS09500 or BN1197_RS09505 or BN1197_RS09495

31. Cellobiose transport via ATP transporter
   ATP [cytoplasm] + cellobiose [extracellular] + H2O [cytoplasm] → ADP [cytoplasm] + cellobiose [cytoplasm] + H+ [cytoplasm] + phosphate [cytoplasm]

32. L-cysteinylglycine transport via ABC system
   ATP [cytoplasm] + L-cysteinylglycine [extracellular] + H2O [cytoplasm] → ADP [cytoplasm] + L-cysteinylglycine [cytoplasm] + H+ [cytoplasm] + phosphate [cytoplasm]
   Genes: BN1197_RS11395 or BN1197_RS13150 or BN1197_RS00330 or BN1197_RS11390 or BN1197_RS00320 or BN1197_RS00325 or BN1197_RS13090

33. choline transport via proton symport, reversible
   Choline [extracellular] + H+ [extracellular] ⇌ Choline [cytoplasm] + H+ [cytoplasm]
   Genes: BN1197_RS03540

34. CO2 Transporter via Diffusion
   CO2 [extracellular] ⇌ CO2 [cytoplasm]

35. cytosine transport inout via proton symporter
   cytosine [extracellular] + H+ [extracellular] ⇌ cytosine [cytoplasm] + H+ [cytoplasm]
   Genes: BN1197_RS10070 or BN1197_RS08800

36. Erythritol transport via ABC system
   ATP [cytoplasm] + Erythritol [extracellular] + H2O [cytoplasm] → ADP [cytoplasm] + Erythritol [cytoplasm] + H+ [cytoplasm] + phosphate [cytoplasm]

37. ethanol reversible transport via proton symport
   Ethanol [extracellular] + H+ [extracellular] ⇌ Ethanol [cytoplasm] + H+ [cytoplasm]

38. Transport of Iron (Fe2+)
   Fe2+ [extracellular] → Fe2+ [cytoplasm]
   Genes: BN1197_RS09945 or BN1197_RS03395

39. iron (III) transport via ABC system, EC 3.6.3.30
   ATP [cytoplasm] + Fe3+ [extracellular] + H2O [cytoplasm] → ADP [cytoplasm] + Fe3+ [cytoplasm] + H+ [cytoplasm] + phosphate [cytoplasm]

40. iron III transport
   Fe3+ [extracellular] → Fe3+ [cytoplasm]
   Genes: BN1197_RS03385 and BN1197_RS03390

41. Ferrichrome transport via ABC module
   ATP [cytoplasm] + Ferrichrome [extracellular] + H2O [cytoplasm] → ADP [cytoplasm] + Ferrichrome [cytoplasm] + H+ [cytoplasm] + phosphate [cytoplasm]
   Genes: BN1197_RS14010

42. Folate Transport via Proton Symport
   Folate [extracellular] + H+ [extracellular] ⇌ Folate [cytoplasm] + H+ [cytoplasm]

43. D-fructose transport via PEP:Pyr PTS
   D-Fructose [extracellular] + Phosphoenolpyruvate [cytoplasm] → D-Fructose 1-phosphate [cytoplasm] + Pyruvate [cytoplasm]
   Genes: (BN1197_RS13915 and (BN1197_RS06470 or BN1197_RS13900) and BN1197_RS13915 and BN1197_RS13915) or BN1197_RS13910 or BN1197_RS13910

44. L-fucose transport via proton symport (2 per proton)
   2 L-fucose [extracellular] + H+ [extracellular] ⇌ 2 L-fucose [cytoplasm] + H+ [cytoplasm]

45. fumarate reversible transport via symport
   Fumarate [extracellular] + H+ [extracellular] ⇌ Fumarate [cytoplasm] + H+ [cytoplasm]
   Genes: BN1197_RS07625 or BN1197_RS07635 or BN1197_RS05770

46. Galactitol transport via PEP:Pyr PTS
   galactitol [extracellular] + Phosphoenolpyruvate [cytoplasm] → Galactitol 1-phosphate [cytoplasm] + Pyruvate [cytoplasm]
   Genes: BN1197_RS13900 or BN1197_RS06470

47. D-galactose transport via ABC system, EC 3.6.3.17
   ATP [cytoplasm] + D-Galactose [extracellular] + H2O [cytoplasm] → ADP [cytoplasm] + D-Galactose [cytoplasm] + H+ [cytoplasm] + phosphate [cytoplasm]

48. D-glucosamine transport via PEP:Pyr PTS
   D-Glucosamine [extracellular] + Phosphoenolpyruvate [cytoplasm] → D-Glucosamine 6-phosphate [cytoplasm] + Pyruvate [cytoplasm]
   Genes: BN1197_RS06470 or BN1197_RS13900

49. Glycoaldehydye reversible transport
   glycolaldehyde [extracellular] ⇌ glycolaldehyde [cytoplasm]

50. D-gluconate transport via proton symport, reversible
   D-gluconate [extracellular] + H+ [extracellular] ⇌ D-gluconate [cytoplasm] + H+ [cytoplasm]

51. D-glucose transport via ABC system, EC 3.6.3.17
   ATP [cytoplasm] + D-glucose [extracellular] + H2O [cytoplasm] → ADP [cytoplasm] + D-glucose [cytoplasm] + H+ [cytoplasm] + phosphate [cytoplasm]

52. D-glucose transport via PEP:Pyr PTS
   D-glucose [extracellular] + Phosphoenolpyruvate [cytoplasm] → D-Glucose 6-phosphate [cytoplasm] + Pyruvate [cytoplasm]
   Genes: BN1197_RS06470 or BN1197_RS13900 or BN1197_RS03650 or BN1197_RS06470 or BN1197_RS13905 or BN1197_RS06470

53. L-glutamine transport via ABC system, EC 3.6.3.21
   ATP [cytoplasm] + L-glutamine [extracellular] + H2O [cytoplasm] → ADP [cytoplasm] + L-glutamine [cytoplasm] + H+ [cytoplasm] + phosphate [cytoplasm]
   Genes: BN1197_RS02470

54. L-glutamate transport via ABC system, EC 3.6.3.21
   ATP [cytoplasm] + L-glutamate [extracellular] + H2O [cytoplasm] → ADP [cytoplasm] + L-glutamate [cytoplasm] + H+ [cytoplasm] + phosphate [cytoplasm]
   Genes: BN1197_RS08975 or BN1197_RS08980 or BN1197_RS08985

55. L-glutamate transport via proton symport, reversible
   L-glutamate [extracellular] + H+ [extracellular] ⇌ L-glutamate [cytoplasm] + H+ [cytoplasm]
   Genes: BN1197_RS05115

56. Glycyl-L-asparagine transport via ABC system
   ATP [cytoplasm] + Glycyl-L-asparagine [extracellular] + H2O [cytoplasm] → ADP [cytoplasm] + Glycyl-L-asparagine [cytoplasm] + H+ [cytoplasm] + phosphate [cytoplasm]
   Genes: BN1197_RS11395 or BN1197_RS13150

57. Glycyl-L-aspartate transport via ABC system
   ATP [cytoplasm] + Glycyl-L-aspartate [extracellular] + H2O [cytoplasm] → ADP [cytoplasm] + Glycyl-L-aspartate [cytoplasm] + H+ [cytoplasm] + phosphate [cytoplasm]
   Genes: BN1197_RS11395 or BN1197_RS13150

58. Glycine betaine transport via proton symport, reversible
   glycine betaine [extracellular] + H+ [extracellular] ⇌ glycine betaine [cytoplasm] + H+ [cytoplasm]
   Genes: BN1197_RS05460

59. sn-Glycerol 3-phosphate transport via ABC system, EC 3.6.3.20
   ATP [cytoplasm] + Glycerol 3-phosphate [extracellular] + H2O [cytoplasm] → ADP [cytoplasm] + Glycerol 3-phosphate [cytoplasm] + H+ [cytoplasm] + phosphate [cytoplasm]
   Genes: BN1197_RS11070

60. Gly-Cys ABC transporter
   ATP [cytoplasm] + Gly-Cys [extracellular] + H2O [cytoplasm] → ADP [cytoplasm] + Gly-Cys [cytoplasm] + H+ [cytoplasm] + phosphate [cytoplasm]
   Genes: BN1197_RS11395 or BN1197_RS13150 or BN1197_RS13080 or BN1197_RS13075 or BN1197_RS00310 or BN1197_RS06110

61. Glycerol Transport via Channel
   Glycerol [cytoplasm] ⇌ Glycerol [extracellular]
   Genes: BN1197_RS13855

62. Glycyl-L-glutamine transport via ABC system
   ATP [cytoplasm] + Glycyl-L-glutamine [extracellular] + H2O [cytoplasm] → ADP [cytoplasm] + Glycyl-L-glutamine [cytoplasm] + H+ [cytoplasm] + phosphate [cytoplasm]
   Genes: BN1197_RS11395 or BN1197_RS13150

63. Glycyl-L-glutamate transport via ABC system
   ATP [cytoplasm] + Glycyl-L-glutamate [extracellular] + H2O [cytoplasm] → ADP [cytoplasm] + Glycyl-L-glutamate [cytoplasm] + H+ [cytoplasm] + phosphate [cytoplasm]
   Genes: BN1197_RS11395 or BN1197_RS13150

64. Transport of Glycylleucine by the Apical Pept1 Amino Acid Transporters
   Glycylleucine [extracellular] + H+ [extracellular] → Glycylleucine [cytoplasm] + H+ [cytoplasm]
   Genes: BN1197_RS11395 or BN1197_RS13150

65. Glycyl-L-methionine transport via ABC system
   ATP [cytoplasm] + Glycyl-L-methionine [extracellular] + H2O [cytoplasm] → ADP [cytoplasm] + Glycyl-L-methionine [cytoplasm] + H+ [cytoplasm] + phosphate [cytoplasm]
   Genes: BN1197_RS11395 or BN1197_RS13150

66. Glycyl-L-phenylalanine transport via ABC system
   ATP [cytoplasm] + Glycylphenylalanine [extracellular] + H2O [cytoplasm] → ADP [cytoplasm] + Glycylphenylalanine [cytoplasm] + H+ [cytoplasm] + phosphate [cytoplasm]
   Genes: BN1197_RS11395 or BN1197_RS13150

67. Glycyl-L-proline transport via ABC system
   ATP [cytoplasm] + Glycylproline [extracellular] + H2O [cytoplasm] → ADP [cytoplasm] + Glycylproline [cytoplasm] + H+ [cytoplasm] + phosphate [cytoplasm]
   Genes: BN1197_RS11395 or BN1197_RS13150

68. Glycyl-L-tyrosine transport via ABC system
   ATP [cytoplasm] + Glycyl-L-tyrosine [extracellular] + H2O [cytoplasm] → ADP [cytoplasm] + Glycyl-L-tyrosine [cytoplasm] + H+ [cytoplasm] + phosphate [cytoplasm]
   Genes: BN1197_RS11395 or BN1197_RS13150

69. H2O Transport via Diffusion
   H2O [extracellular] ⇌ H2O [cytoplasm]
   Genes: BN1197_RS06245

70. Heme transport via ABC system, EC 3.6.3.41
   ATP [cytoplasm] + H2O [cytoplasm] + Protoheme [extracellular] → ADP [cytoplasm] + H+ [cytoplasm] + Protoheme [cytoplasm] + phosphate [cytoplasm]

71. Mercury (Hg+2) ABC transporter
   ATP [cytoplasm] + H2O [cytoplasm] + Hg2+ [cytoplasm] → ADP [cytoplasm] + H+ [cytoplasm] + Hg2+ [extracellular] + phosphate [cytoplasm]
   Genes: BN1197_RS04400 or BN1197_RS09245 or BN1197_RS06050

72. L-isoleucine transport via ABC system
   ATP [cytoplasm] + H2O [cytoplasm] + L-isoleucine [extracellular] → ADP [cytoplasm] + H+ [cytoplasm] + L-isoleucine [cytoplasm] + phosphate [cytoplasm]
   Genes: BN1197_RS15075 or BN1197_RS15070 or BN1197_RS15090 or BN1197_RS15080 or BN1197_RS15085

73. Indole transport via proton symport, reversible
   H+ [extracellular] + Indole [extracellular] ⇌ H+ [cytoplasm] + Indole [cytoplasm]

74. Transport of Inositol via Proton Symport, EC 2.6.1.42
   H+ [extracellular] + myo-inositol [extracellular] ⇌ H+ [cytoplasm] + myo-inositol [cytoplasm]
   Genes: BN1197_RS00730

75. lactose transport via ABC system (import)
   ATP [cytoplasm] + H2O [cytoplasm] + Lactose [extracellular] → ADP [cytoplasm] + H+ [cytoplasm] + Lactose [cytoplasm] + phosphate [cytoplasm]

76. L-leucine transport via ABC system
   ATP [cytoplasm] + H2O [cytoplasm] + L-leucine [extracellular] → ADP [cytoplasm] + H+ [cytoplasm] + L-leucine [cytoplasm] + phosphate [cytoplasm]
   Genes: BN1197_RS15075 or BN1197_RS15070 or BN1197_RS15090 or BN1197_RS15080 or BN1197_RS15085

77. L-Lactate Reversible Transport via Proton Symport
   H+ [extracellular] + L-lactate [extracellular] ⇌ H+ [cytoplasm] + L-lactate [cytoplasm]
   Genes: BN1197_RS04960 or BN1197_RS16520

78. maltose transport via ABC system, EC 3.6.3.19
   ATP [cytoplasm] + H2O [cytoplasm] + Maltose [extracellular] → ADP [cytoplasm] + H+ [cytoplasm] + Maltose [cytoplasm] + phosphate [cytoplasm]
   Genes: BN1197_RS09105 or BN1197_RS09060 or BN1197_RS12915 or BN1197_RS05935 or BN1197_RS04450 or BN1197_RS09065 or BN1197_RS05940 or BN1197_RS12920 or BN1197_RS01865 or BN1197_RS09100

79. maltose transport via PEP:Pyr PTS
   Maltose [extracellular] + Phosphoenolpyruvate [cytoplasm] → Maltose 6-phosphate [cytoplasm] + Pyruvate [cytoplasm]
   Genes: BN1197_RS13900 or BN1197_RS06470

80. D-malate reversible transport via proton symport
   H+ [extracellular] + D-Malate [extracellular] ⇌ H+ [cytoplasm] + D-Malate [cytoplasm]
   Genes: BN1197_RS05770

81. mannose transport via ABC transporter
   ATP [cytoplasm] + H2O [cytoplasm] + D-Mannose [extracellular] → ADP [cytoplasm] + H+ [cytoplasm] + D-Mannose [cytoplasm] + phosphate [cytoplasm]

82. D-mannose transport via PEP:Pyr PTS
   D-Mannose [extracellular] + Phosphoenolpyruvate [cytoplasm] → D-Mannose 6-phosphate [cytoplasm] + Pyruvate [cytoplasm]
   Genes: BN1197_RS13900 or BN1197_RS06470

83. melibiose transport via ABC system (import)
   ATP [cytoplasm] + H2O [cytoplasm] + Melibiose [extracellular] → ADP [cytoplasm] + H+ [cytoplasm] + Melibiose [cytoplasm] + phosphate [cytoplasm]

84. L-methionyl-L-alanine transport via ABC system
   ATP [cytoplasm] + H2O [cytoplasm] + L-methionyl-L-alanine [extracellular] → ADP [cytoplasm] + H+ [cytoplasm] + L-methionyl-L-alanine [cytoplasm] + phosphate [cytoplasm]
   Genes: BN1197_RS11395 or BN1197_RS13150

85. D-methionine transport via ABC system
   ATP [cytoplasm] + H2O [cytoplasm] + D-Methionine [extracellular] → ADP [cytoplasm] + H+ [cytoplasm] + D-Methionine [cytoplasm] + phosphate [cytoplasm]
   Genes: BN1197_RS00380 and BN1197_RS00370

86. L-methionine S-oxide transport via ABC system
   ATP [cytoplasm] + H2O [cytoplasm] + L-Methionine Sulfoxide [extracellular] → ADP [cytoplasm] + H+ [cytoplasm] + L-Methionine Sulfoxide [cytoplasm] + phosphate [cytoplasm]
   Genes: BN1197_RS00380 and BN1197_RS00370

87. L-methionine R-oxide transport via ABC system
   ATP [cytoplasm] + H2O [cytoplasm] + L-methionine-R-sulfoxide [extracellular] → ADP [cytoplasm] + H+ [cytoplasm] + L-methionine-R-sulfoxide [cytoplasm] + phosphate [cytoplasm]
   Genes: BN1197_RS00380 and BN1197_RS00370

88. L-methionine transport via ABC system
   ATP [cytoplasm] + H2O [cytoplasm] + L-methionine [extracellular] → ADP [cytoplasm] + H+ [cytoplasm] + L-methionine [cytoplasm] + phosphate [cytoplasm]
   Genes: (BN1197_RS00380 and BN1197_RS00370) or BN1197_RS00375

89. mannitol transport via PEP:Pyr PTS
   D-Mannitol [extracellular] + Phosphoenolpyruvate [cytoplasm] → D-Mannitol 1-phosphate [cytoplasm] + Pyruvate [cytoplasm]
   Genes: BN1197_RS13900 or BN1197_RS06470 or BN1197_RS16695 or BN1197_RS16695 or BN1197_RS16695

90. manganese transport in via proton symport
   H+ [extracellular] + Mn2+ [extracellular] → H+ [cytoplasm] + Mn2+ [cytoplasm]

91. molybdate transport via ABC system, EC 3.6.3.29
   ATP [cytoplasm] + H2O [cytoplasm] + Molybdate [extracellular] → ADP [cytoplasm] + H+ [cytoplasm] + Molybdate [cytoplasm] + phosphate [cytoplasm]
   Genes: BN1197_RS11225

92. Sodium Proton Antiporter (H:Na Is 1:1)
   H+ [extracellular] + Sodium [cytoplasm] ⇌ H+ [cytoplasm] + Sodium [extracellular]
   Genes: BN1197_RS14095 or BN1197_RS14095

93. Transport of Ammonium ion, EC 3.2.1.18
   Ammonium [extracellular] ⇌ Ammonium [cytoplasm]

94. nickel transport via ABC system, EC 3.6.3.24
   ATP [cytoplasm] + H2O [cytoplasm] + nickel [extracellular] → ADP [cytoplasm] + H+ [cytoplasm] + nickel [cytoplasm] + phosphate [cytoplasm]
   Genes: BN1197_RS11400 or BN1197_RS16010 or BN1197_RS16015

95. nitrite transport in via proton symport, irreversible
   H+ [extracellular] + Nitrite [extracellular] → H+ [cytoplasm] + Nitrite [cytoplasm]
   Genes: BN1197_RS09975 or BN1197_RS09980

96. nitrate transport in via proton symport
   H+ [extracellular] + Nitrate [extracellular] → H+ [cytoplasm] + Nitrate [cytoplasm]
   Genes: BN1197_RS09975 or BN1197_RS09980

97. O2 transport in via diffusion
   O2 [extracellular] → O2 [cytoplasm]

98. Oxalate secretion by diffusion
   oxalate(2-) [cytoplasm] → oxalate(2-) [extracellular]

99. Lead (Pb+2) ABC transporter
   ATP [cytoplasm] + H2O [cytoplasm] + Lead [cytoplasm] → ADP [cytoplasm] + H+ [cytoplasm] + Lead [extracellular] + phosphate [cytoplasm]
   Genes: BN1197_RS04400 or BN1197_RS06050 or BN1197_RS09245

100. L-phenylalanine reversible transport via proton symport
   H+ [extracellular] + L-phenylalanine [extracellular] ⇌ H+ [cytoplasm] + L-phenylalanine [cytoplasm]
   Genes: BN1197_RS04165 or BN1197_RS10460

101. phosphate transport via ABC system, EC 3.6.3.27
   ATP [cytoplasm] + H2O [cytoplasm] + phosphate [extracellular] → ADP [cytoplasm] + H+ [cytoplasm] + 2 phosphate [cytoplasm]
   Genes: BN1197_RS10925 or BN1197_RS03765 or BN1197_RS14805 or BN1197_RS01340 or BN1197_RS03295 or BN1197_RS10920 or BN1197_RS10915 or BN1197_RS10910

102. Transport of Orthophosphate, EC 3.2.1.18
   H+ [extracellular] + phosphate [extracellular] ⇌ H+ [cytoplasm] + phosphate [cytoplasm]
   Genes: BN1197_RS11365

103. Pantothenate reversible transport via proton symport
   H+ [extracellular] + (R)-Pantothenate [extracellular] ⇌ H+ [cytoplasm] + (R)-Pantothenate [cytoplasm]

104. Diphosphate export via proton symport
   H+ [cytoplasm] + Diphosphate [cytoplasm] → H+ [extracellular] + Diphosphate [extracellular]
   Genes: BN1197_RS11365

105. Transport of Proline via Pat4
   L-proline [extracellular] ⇌ L-proline [cytoplasm]
   Genes: BN1197_RS05460

106. L proline transport in via proton symport
   H+ [extracellular] + L-proline [extracellular] → H+ [cytoplasm] + L-proline [cytoplasm]
   Genes: BN1197_RS05460

107. Na+/Proline-L Symporter
   Sodium [extracellular] + L-proline [extracellular] → Sodium [cytoplasm] + L-proline [cytoplasm]
   Genes: BN1197_RS05235

108. putrescine transport in via proton symport
   H+ [extracellular] + Putrescine [extracellular] → H+ [cytoplasm] + Putrescine [cytoplasm]

109. raffinose transport via ABC system (import)
   ATP [cytoplasm] + H2O [cytoplasm] + Raffinose [extracellular] → ADP [cytoplasm] + H+ [cytoplasm] + phosphate [cytoplasm] + Raffinose [cytoplasm]

110. riboflavin transport in via proton symport reversible
   H+ [extracellular] + Riboflavin [extracellular] ⇌ H+ [cytoplasm] + Riboflavin [cytoplasm]

111. D-ribose transport via ABC system, EC 3.6.3.17
   ATP [cytoplasm] + H2O [cytoplasm] + D-ribose [extracellular] → ADP [cytoplasm] + H+ [cytoplasm] + phosphate [cytoplasm] + D-ribose [cytoplasm]

112. L-rhamnose transport via proton symport
   H+ [extracellular] + L-Rhamnose [extracellular] ⇌ H+ [cytoplasm] + L-Rhamnose [cytoplasm]

113. salicin transport via PEP:Pyr PTS
   Phosphoenolpyruvate [cytoplasm] + Salicin [extracellular] → Pyruvate [cytoplasm] + Salicin 6-phosphate [cytoplasm]
   Genes: BN1197_RS13900 or BN1197_RS06470

114. D sorbitol transport via PEPPyr PTS
   Phosphoenolpyruvate [cytoplasm] + D-glucitol [extracellular] → Pyruvate [cytoplasm] + D-Sorbitol 6-phosphate [cytoplasm]
   Genes: BN1197_RS13900 or BN1197_RS06470

115. D sorbitol transport in via proton symport
   H+ [extracellular] + D-glucitol [extracellular] ⇌ H+ [cytoplasm] + D-glucitol [cytoplasm]

116. L-serine reversible transport via proton symport
   H+ [extracellular] + L-serine [extracellular] ⇌ H+ [cytoplasm] + L-serine [cytoplasm]
   Genes: BN1197_RS16215

117. Siroheme transport via ABC system
   ATP [cytoplasm] + H2O [cytoplasm] + Siroheme [extracellular] → ADP [cytoplasm] + H+ [cytoplasm] + phosphate [cytoplasm] + Siroheme [cytoplasm]

118. spermidine transport via ABC system, EC 3.6.3.31
   ATP [cytoplasm] + H2O [cytoplasm] + Spermidine [extracellular] → ADP [cytoplasm] + H+ [cytoplasm] + phosphate [cytoplasm] + Spermidine [cytoplasm]

119. succinate transport via proton symport
   H+ [extracellular] + Succinate [extracellular] ⇌ H+ [cytoplasm] + Succinate [cytoplasm]

120. sucrose transport via PEP:Pyr PTS, EC 2.7.1.69
   Phosphoenolpyruvate [cytoplasm] + Sucrose [extracellular] → Pyruvate [cytoplasm] + Sucrose 6-phosphate [cytoplasm]
   Genes: BN1197_RS06470 or BN1197_RS13900

121. sulfate transport via ABC system, EC 3.6.3.25
   ATP [cytoplasm] + H2O [cytoplasm] + sulfate [extracellular] → ADP [cytoplasm] + H+ [cytoplasm] + phosphate [cytoplasm] + sulfate [cytoplasm]
   Genes: BN1197_RS04710

122. D-Tagatose transport via ABC system
   ATP [cytoplasm] + H2O [cytoplasm] + D-tagatose [extracellular] → ADP [cytoplasm] + H+ [cytoplasm] + phosphate [cytoplasm] + D-tagatose [cytoplasm]

123. thiamine transport via ABC system
   ATP [cytoplasm] + H2O [cytoplasm] + Thiamin [extracellular] → ADP [cytoplasm] + H+ [cytoplasm] + phosphate [cytoplasm] + Thiamin [cytoplasm]
   Genes: BN1197_RS03735

124. Thiamine Transport in via Proton Antiport
   H+ [cytoplasm] + Thiamin [extracellular] ⇌ H+ [extracellular] + Thiamin [cytoplasm]
   Genes: BN1197_RS08800 or BN1197_RS10070

125. thymine transport in via proton symport
   H+ [extracellular] + Thymine [extracellular] → H+ [cytoplasm] + Thymine [cytoplasm]
   Genes: BN1197_RS01705

126. trehalose transport via PEP:Pyr PTS, EC 2.7.1.69
   Phosphoenolpyruvate [cytoplasm] + Trehalose [extracellular] → Pyruvate [cytoplasm] + alpha,alpha-Trehalose 6-phosphate [cytoplasm]
   Genes: BN1197_RS13900 or BN1197_RS06470

127. L-tryptophan reversible transport via proton symport
   H+ [extracellular] + L-tryptophan [extracellular] ⇌ H+ [cytoplasm] + L-tryptophan [cytoplasm]
   Genes: BN1197_RS04165 or BN1197_RS10460

128. L-tyrosine reversible transport via proton symport
   H+ [extracellular] + L-tyrosine [extracellular] ⇌ H+ [cytoplasm] + L-tyrosine [cytoplasm]
   Genes: BN1197_RS04165 or BN1197_RS10460

129. uracil transport in via proton symport reversible
   H+ [extracellular] + uracil [extracellular] ⇌ H+ [cytoplasm] + uracil [cytoplasm]
   Genes: BN1197_RS08800 or BN1197_RS10070 or BN1197_RS01705

130. L-valine transport via ABC system
   ATP [cytoplasm] + H2O [cytoplasm] + L-valine [extracellular] → ADP [cytoplasm] + H+ [cytoplasm] + phosphate [cytoplasm] + L-valine [cytoplasm]
   Genes: BN1197_RS15075 or BN1197_RS15070 or BN1197_RS15090 or BN1197_RS15080 or BN1197_RS15085

131. D-xylitol transport via ABC system
   ATP [cytoplasm] + H2O [cytoplasm] + xylitol [extracellular] → ADP [cytoplasm] + H+ [cytoplasm] + phosphate [cytoplasm] + xylitol [cytoplasm]

132. D-xylose transport via ABC system
   ATP [cytoplasm] + H2O [cytoplasm] + aldehydo-D-xylose [extracellular] → ADP [cytoplasm] + H+ [cytoplasm] + phosphate [cytoplasm] + aldehydo-D-xylose [cytoplasm]

133. Major Facilitator (Mfs) Tcdb:2.A.18.6.3
   L-glutamate [extracellular] + Sodium [extracellular] → L-glutamate [cytoplasm] + Sodium [cytoplasm]
   Genes: BN1197_RS05115

134. Y+Lat2 Utilized Transport
   L-arginine [extracellular] + Ornithine [cytoplasm] ⇌ L-arginine [cytoplasm] + Ornithine [extracellular]
   Genes: BN1197_RS16705 or BN1197_RS02810

135. Major Facilitator(MFS) TCDB:2.A.1.14.6
   Chloride [extracellular] ⇌ Chloride [cytoplasm]
   Genes: BN1197_RS08760 or BN1197_RS08760

136. cobalt transport in/out via permease (no H+)
   Co2+ [cytoplasm] ⇌ Co2+ [extracellular]
   Genes: BN1197_RS04720

137. Cobalt transport via ABC system
   ATP [cytoplasm] + Co2+ [extracellular] + H2O [cytoplasm] → ADP [cytoplasm] + Co2+ [cytoplasm] + H+ [cytoplasm] + phosphate [cytoplasm]
   Genes: BN1197_RS09155 or BN1197_RS09175

138. Copper transport via ABC system, EC 3.6.3.4
   ATP [cytoplasm] + Cu2+ [extracellular] + H2O [cytoplasm] → ADP [cytoplasm] + Cu2+ [cytoplasm] + H+ [cytoplasm] + phosphate [cytoplasm]
   Genes: BN1197_RS04400 or BN1197_RS06050 or BN1197_RS09245

139. Copper export via ATPase, EC 3.6.3, 3.6.3.4
   ATP [cytoplasm] + Cu2+ [cytoplasm] + H2O [cytoplasm] → ADP [cytoplasm] + Cu2+ [extracellular] + H+ [cytoplasm] + phosphate [cytoplasm]
   Genes: BN1197_RS09245 or BN1197_RS06050 or BN1197_RS04400

140. L-lysine reversible transport via proton symport
   H+ [extracellular] + L-lysine [extracellular] ⇌ H+ [cytoplasm] + L-lysine [cytoplasm]
   Genes: BN1197_RS10200

141. L-lysine transport out via proton antiport (cytoplasm to extracellular)
   H+ [extracellular] + L-lysine [cytoplasm] → H+ [cytoplasm] + L-lysine [extracellular]

142. magnesium transport via ABC system, EC 3.6.3.2
   ATP [cytoplasm] + H2O [cytoplasm] + magnesium [extracellular] → ADP [cytoplasm] + H+ [cytoplasm] + magnesium [cytoplasm] + phosphate [cytoplasm]

143. magnesium transport in/out via permease (no H+)
   magnesium [cytoplasm] ⇌ magnesium [extracellular]
   Genes: BN1197_RS04720

Genes: BN1197_RS07610, BN1197_RS13900, BN1197_RS06470, BN1197_RS00330, BN1197_RS11390, BN1197_RS00320, BN1197_RS13150, BN1197_RS13090, BN1197_RS00325, BN1197_RS11395, BN1197_RS08800, BN1197_RS10070, BN1197_RS11610, BN1197_RS14225, BN1197_RS05115, BN1197_RS04440, BN1197_RS12460, BN1197_RS12470, BN1197_RS12465, BN1197_RS04400, BN1197_RS09245, BN1197_RS06050, BN1197_RS04650, BN1197_RS08105, BN1197_RS07915, BN1197_RS03540, BN1197_RS04720, BN1197_RS09155, BN1197_RS09175, BN1197_RS09945, BN1197_RS03395, BN1197_RS03385, BN1197_RS03390, BN1197_RS14010, BN1197_RS13915, BN1197_RS13910, BN1197_RS07625, BN1197_RS07635, BN1197_RS05770, BN1197_RS03650, BN1197_RS13905, BN1197_RS02470, BN1197_RS08975, BN1197_RS08980, BN1197_RS08985, BN1197_RS05460, BN1197_RS11070, BN1197_RS13080, BN1197_RS13075, BN1197_RS00310, BN1197_RS06110, BN1197_RS13855, BN1197_RS06245, BN1197_RS15075, BN1197_RS15070, BN1197_RS15090, BN1197_RS15080, BN1197_RS15085, BN1197_RS00730, BN1197_RS10200, BN1197_RS04960, BN1197_RS16520, BN1197_RS09105, BN1197_RS09060, BN1197_RS12915, BN1197_RS05935, BN1197_RS04450, BN1197_RS09065, BN1197_RS05940, BN1197_RS12920, BN1197_RS01865, BN1197_RS09100, BN1197_RS00380, BN1197_RS00370, BN1197_RS00375, BN1197_RS16695, BN1197_RS11225, BN1197_RS14095, BN1197_RS11400, BN1197_RS16010, BN1197_RS16015, BN1197_RS09975, BN1197_RS09980, BN1197_RS04165, BN1197_RS10460, BN1197_RS10925, BN1197_RS03765, BN1197_RS14805, BN1197_RS01340, BN1197_RS03295, BN1197_RS10920, BN1197_RS10915, BN1197_RS10910, BN1197_RS11365, BN1197_RS05235, BN1197_RS16215, BN1197_RS04710, BN1197_RS03735, BN1197_RS01705, BN1197_RS09500, BN1197_RS09505, BN1197_RS09495, BN1197_RS16705, BN1197_RS02810, BN1197_RS08760